7,8-dihydroneopterin triphosphate biosynthesis in Gluconacetobacter aggeris

Class: Cofactor biosynthesis. Proteins placed by automatic annotation (unreviewed entries).

Sub-pathway: 7,8-dihydroneopterin triphosphate from GTP
Step 1 of 1: GTP cyclohydrolase I (EC 3.5.4.16). Genes: folE (HLH36_11670, A0A7W4IU58)
  GTP + H2O = 7,8-dihydroneopterin 3'-triphosphate + formate + H(+) [RHEA:17473]
